Necroptosis - Geospiza fortis (medium ground-finch)
KEGG pathway gfr04217
Organism: Geospiza fortis (medium ground-finch) (Eukaryotes > Animals > Birds > Passeriformes)
Derived from the reference map by orthology, which does not show that the pathway is active here.
Class: Cellular Processes > Cell growth and death

## Interactions and regulation (reference wiring, genes placed by orthology)
* CYBB activates CAMK2D group (CAMK2D, CAMK2G, CAMK2A, CAMK2B).
* CAMK2D group indirectly activates the complex of SLC25A4/SLC25A6/SLC25A5 + VDAC1/VDAC2/VDAC3 + PPID.
* TNFSF10 activates 102032130 [TNFRSF10A_B]/102033914 [TNFRSF10A_B].
* 102032130 [TNFRSF10A_B]/102033914 [TNFRSF10A_B] activates RIPK1.
* TNFRSF1A activates TRADD.
* TRADD binds TRAF2/TRAF5 and RIPK1.
* TRAF2/TRAF5 binds XIAP/102031819 [BIRC2_3].
* XIAP/102031819 [BIRC2_3] inhibits RIPK1 by ubiquitination.
* SPATA2 activates CYLD/102039156 [CYLD].
* CYLD/102039156 [CYLD] activates RIPK1.
* FADD binds CASP8/102044717 [CASP8].
* CASP8/102044717 [CASP8] inhibits CYLD/102039156 [CYLD] and RIPK1.
* CFLAR inhibits CASP8/102044717 [CASP8].
* The complex of VDAC1/VDAC2/VDAC3 + PPID binds SLC25A4/SLC25A6/SLC25A5.
* FASLG activates FAS.
* IFNK group (IFNK, IFNG, 102032434 [IFNA], 102037863 [IFNB], 106631905 [IFNB]) activates IFNAR1 group (IFNAR1, IFNAR2, IFNGR1, IFNGR2).
* IFNAR1 group activates JAK1 group (JAK1, JAK2, JAK3, TYK2).
* JAK1 group activates STAT1 group (STAT1, STAT3, STAT4, STAT5B, STAT6).
* STAT1 group induces expression of EIF2AK2 and RIPK1.
* RIPK1 indirectly inhibits SLC25A4/SLC25A6/SLC25A5.
* EIF2AK2 activates RIPK1.
* SQSTM1 activates RIPK1.
* HSP90AA1/HSP90AB1 activates RIPK1.
* Calcium cation activates PLA2G4B group (PLA2G4B, PLA2G4F, PLA2G4E, PLA2G4A, 102035113 [PLA2G4], 102035277 [PLA2G4], 102035444 [PLA2G4], 102035617 [PLA2G4], 102043225 [PLA2G4], 102043393 [PLA2G4]) and CAPN11/CAPN1/CAPN2.
* MAPK8/MAPK9/MAPK10 indirectly inhibits FTH1.
* PARP1 activates Calcium cation.
* CAPN11/CAPN1/CAPN2 activates BID.
* TLR3 activates TICAM1.
* HSP90AA1/HSP90AB1 activates MLKL.
* MLKL activates PGAM5.
* PGAM5 activates DNM1L by dephosphorylation.
* 102031685 [H2A] group (102031685 [H2A], 102035791 [H2A], 102036302 [H2A], 102037794 [H2A], 102038543 [H2A], 102038704 [H2A], 102039650 [H2A], 102039693 [H2A], 102041000 [H2A], 102042401 [H2A], 102042732 [H2A], 102043126 [H2A], 102043958 [H2A], 106631823 [H2A], 106631827 [H2A]) binds the complex of AIFM1 + PPIA.
* CHMP2A group (CHMP2A, CHMP2B, CHMP3, CHMP4B, CHMP4C, CHMP6, VPS4B, VPS4A, CHMP1A, CHMP1B, CHMP5) binds MLKL.

## Genes
* TNFRSF1A (102036131): TNF receptor superfamily member 1A [K03158]
* TRADD (102042632): TNFRSF1A associated via death domain [K03171]
* TRAF2 (102033115): TNF receptor associated factor 2 [K03173; EC 2.3.2.27]
* TRAF5 (102042050): TNF receptor associated factor 5 [K09849]
* RIPK1 (102038584): receptor interacting serine/threonine kinase 1 [K02861; EC 2.7.11.1]
* 102031819: inhibitor of apoptosis protein-like [K16060]
* XIAP (102039585): X-linked inhibitor of apoptosis [K04725; EC 2.3.2.27]
* SPATA2 (102037998): spermatogenesis associated 2 [K17595]
* 102039156: ubiquitin carboxyl-terminal hydrolase CYLD-like [K08601; EC 3.4.19.12]
* CYLD (102041520): CYLD lysine 63 deubiquitinase [K08601; EC 3.4.19.12]
* FADD (102042362): Fas associated via death domain [K02373]
* CASP8 (102044546): caspase-8-like [K04398; EC 3.4.22.61]
* 102044717: caspase-8-like [K04398; EC 3.4.22.61]
* CFLAR (102045043): CASP8 and FADD like apoptosis regulator [K04724]
* CYBB (102043904): cytochrome b-245 heavy chain [K21421; EC 1.-.-.-]
* CAMK2D (102031855): calcium/calmodulin-dependent protein kinase type II delta chain [K04515; EC 2.7.11.17]
* CAMK2G (102036854): calcium/calmodulin dependent protein kinase II gamma [K04515; EC 2.7.11.17]
* CAMK2A (102040653): calcium/calmodulin dependent protein kinase II alpha [K04515; EC 2.7.11.17]
* CAMK2B (102041076): calcium/calmodulin dependent protein kinase II beta [K04515; EC 2.7.11.17]
* SLC25A4 (102031695): solute carrier family 25 member 4 [K05863]
* SLC25A6 (102038498): solute carrier family 25 member 6 [K05863]
* SLC25A5 (102039001): solute carrier family 25 member 5 [K05863]
* PPID (102035208): peptidylprolyl isomerase D [K05864; EC 5.2.1.8]
* VDAC1 (102038381): voltage dependent anion channel 1 [K05862]
* VDAC2 (102038775): voltage dependent anion channel 2 [K15040]
* VDAC3 (102034080): voltage dependent anion channel 3 [K15041]
* GLUD1 (102040478): glutamate dehydrogenase 1 [K00261; EC 1.4.1.3]
* GLUL (102040474): glutamate-ammonia ligase [K01915; EC 6.3.1.2]
* 102042972: glutamine synthetase-like [K01915; EC 6.3.1.2]
* PYGL (102031702): glycogen phosphorylase L [K00688; EC 2.4.1.1]
* PYGB (102045353): glycogen phosphorylase B [K00688; EC 2.4.1.1]
* MAPK8 (102036009): mitogen-activated protein kinase 8 [K04440; EC 2.7.11.24]
* MAPK9 (102043222): mitogen-activated protein kinase 9 [K04440; EC 2.7.11.24]
* MAPK10 (102043776): mitogen-activated protein kinase 10 [K04440; EC 2.7.11.24]
* FTH1 (102040223): ferritin heavy chain 1 [K00522; EC 1.16.3.1]
* 102035113: cytosolic phospholipase A2 epsilon-like [K16342; EC 3.1.1.4]
* 102035277: cytosolic phospholipase A2 epsilon-like [K16342; EC 3.1.1.4]
* 102035444: cytosolic phospholipase A2 epsilon-like [K16342; EC 3.1.1.4]
* 102035617: cytosolic phospholipase A2 epsilon-like [K16342; EC 3.1.1.4]
* PLA2G4B (102036126): cytosolic phospholipase A2 beta [K16342; EC 3.1.1.4]
* PLA2G4F (102042951): phospholipase A2 group IVF [K16342; EC 3.1.1.4]
* 102043225: cytosolic phospholipase A2 epsilon-like [K16342; EC 3.1.1.4]
* 102043393: cytosolic phospholipase A2 epsilon-like [K16342; EC 3.1.1.4]
* PLA2G4E (102043566): cytosolic phospholipase A2 epsilon [K16342; EC 3.1.1.4]
* PLA2G4A (102045411): phospholipase A2 group IVA [K16342; EC 3.1.1.4]
* CAPN11 (102035321): calpain 11 [K01367; EC 3.4.22.52]
* CAPN1 (102043510): calpain 1 [K01367; EC 3.4.22.52]
* CAPN2 (102045030): calpain 2 [K03853; EC 3.4.22.53]
* MLKL (102041913): mixed lineage kinase domain like pseudokinase [K08849; EC 2.7.11.1]
* PGAM5 (102039072): PGAM family member 5, mitochondrial serine/threonine protein phosphatase [K15637; EC 3.1.3.16]
* DNM1L (102041958): dynamin 1 like [K17065; EC 3.6.5.5]
* IL1B (102041770): interleukin-1 beta [K04519]
* CHMP2A (102041028): charged multivesicular body protein 2A [K12191]
* CHMP2B (102041966): charged multivesicular body protein 2B [K12192]
* CHMP3 (102037846): charged multivesicular body protein 3 [K12193]
* CHMP4B (102031856): charged multivesicular body protein 4B [K12194]
* CHMP4C (102044571): charged multivesicular body protein 4C [K24782]
* CHMP6 (102036164): charged multivesicular body protein 6 [K12195]
* VPS4B (102036378): vacuolar protein sorting 4 homolog B [K12196]
* VPS4A (102040958): vacuolar protein sorting 4 homolog A [K12196]
* CHMP1A (102038411): charged multivesicular body protein 1A [K12197]
* CHMP1B (102040784): charged multivesicular body protein 1B [K12197]
* CHMP5 (102036018): charged multivesicular body protein 5 [K12198]
* HMGB1 (102043316): high mobility group box 1 [K10802]
* TNFSF10 (102042782): tumor necrosis factor superfamily member 10 [K04721]
* 102032130: tumor necrosis factor receptor superfamily member 26-like [K04722]
* 102033914: tumor necrosis factor receptor superfamily member 10A-like [K04722]
* FASLG (102045588): Fas ligand [K04389]
* FAS (102033034): Fas cell surface death receptor [K04390]
* 102032434: interferon alpha-2-like [K05414]
* IFNK (102045642): interferon kappa [K05414]
* 102037863: interferon-like [K05415]
* 106631905: interferon-like [K05415]
* IFNG (102042890): interferon gamma [K04687]
* IFNAR1 (102044653): interferon alpha and beta receptor subunit 1 [K05130]
* IFNAR2 (102042202): interferon alpha and beta receptor subunit 2 [K05131]
* IFNGR1 (102034996): interferon gamma receptor 1 [K05132]
* IFNGR2 (102044820): interferon gamma receptor 2 [K05133]
* JAK1 (102041288): Janus kinase 1 [K11217; EC 2.7.10.2]
* JAK2 (102037786): Janus kinase 2 [K04447; EC 2.7.10.2]
* JAK3 (102039894): Janus kinase 3 [K11218; EC 2.7.10.2]
* TYK2 (102043770): tyrosine kinase 2 [K11219; EC 2.7.10.2]
* STAT1 (102036007): signal transducer and activator of transcription 1 [K11220]
* STAT3 (102036392): signal transducer and activator of transcription 3 [K04692]
* STAT4 (102035832): signal transducer and activator of transcription 4 [K11222]
* STAT5B (102036670): signal transducer and activator of transcription 5B [K11224]
* STAT6 (102038203): signal transducer and activator of transcription 6 [K11225]
* EIF2AK2 (102039637): eukaryotic translation initiation factor 2 alpha kinase 2 [K16195; EC 2.7.11.1]
* TLR4 (102037892): toll like receptor 4 [K10160]
* TICAM1 (102043331): toll like receptor adaptor molecule 1 [K05842]
* TLR3 (102033361): toll like receptor 3 [K05401]
* SQSTM1 (102039289): sequestosome 1 [K14381]
* HSP90AA1 (102032319): heat shock protein 90 alpha family class A member 1 [K04079]
* HSP90AB1 (102034985): heat shock protein 90 alpha family class B member 1 [K04079]
* TNFAIP3 (102041044): TNF alpha induced protein 3 [K11859; EC 3.4.19.12]
* PARP1 (102041130): poly(ADP-ribose) polymerase 1 [K24070; EC 2.4.2.30]
* BID (102036429): BH3 interacting domain death agonist [K04726]
* AIFM1 (102042655): apoptosis inducing factor mitochondria associated 1 [K04727; EC 1.-.-.-]
* 102031685: core histone macro-H2A.2 [K11251]
* 102035791: histone H2A-like [K11251]
* 102036302: histone H2A-like [K11251]
* 102037794: histone H2AX [K11251]
* 102038543: histone H2A.Z [K11251]
* 102038704: histone H2A.V [K11251]
* 102039650: histone H2A type 2-B-like [K11251]
* 102039693: core histone macro-H2A.1 [K11251]
* 102041000: histone H2A-beta, sperm-like [K11251]
* 102042401: histone H2A-IV-like [K11251]
* 102042732: histone H2A-IV-like [K11251]
* 102043126: histone H2A type 2-C-like [K11251]
* 102043958: histone H2A-IV [K11251]
* 106631823: histone H2A type 2-C-like [K11251]
* 106631827: histone H2A type 2-C-like [K11251]
* PPIA (102042101): peptidylprolyl isomerase A [K03767; EC 5.2.1.8]
* BCL2 (102032008): BCL2, apoptosis regulator [K02161]
